Organism: Zea mays M162W
Source: MaizeGDB_E2P2_M162W E2P2 pathway table (computationally predicted pathway/genome database)

Reactions in order:
1. 4-coumarate + coenzyme A + ATP => (E)-4-coumaroyl-CoA + AMP + diphosphate (EC 6.2.1.12)
   enzyme: 4-coumarate--CoA ligase, encoded by Zm00033ab002700, Zm00033ab004760, Zm00033ab043050, Zm00033ab051580, Zm00033ab188370, Zm00033ab199650, Zm00033ab247260, Zm00033ab316420, Zm00033ab403540, Zm00033ab411780, Zm00033ab426560
2. 3 H+ + (E)-4-coumaroyl-CoA + 3 malonyl-CoA => naringenin chalcone + 3 CO2 + 4 coenzyme A (EC 2.3.1.74)
   enzyme: chalcone synthase, encoded by Zm00033ab048040, Zm00033ab119110, Zm00033ab210130, Zm00033ab234150
3. naringenin chalcone => (2S)-naringenin (EC 5.5.1.6)
   enzyme: chalcone isomerase, encoded by Zm00033ab065680, Zm00033ab112940, Zm00033ab173590, Zm00033ab205180, Zm00033ab224290, Zm00033ab252630, Zm00033ab271970, Zm00033ab395260
4. (2S)-naringenin + a reduced [NADPH-hemoprotein reductase] + dioxygen => 2-hydroxynaringenin + an oxidized [NADPH-hemoprotein reductase] + H2O + H+ (EC 1.14.14.162)
   no enzyme is linked to this step in the database
5. 2-hydroxynaringenin <=> dibenzoylmethane (spontaneous)
6. UDP-α-D-glucose + dibenzoylmethane => 3-C-glucosyl-2,4,4',6-tetrahydroxydibenzoylmethane + UDP + H+ (EC 2.4.1.360)
   no enzyme is linked to this step in the database
7. UDP-α-D-glucose + 3-C-glucosyl-2,4,4',6-tetrahydroxydibenzoylmethane => 3,5-di-C-glucosyl-2,4,4',6-tetrahydroxydibenzoylmethane + UDP + H+ (EC 2.4.1.-)
   no enzyme is linked to this step in the database
8. 3,5-di-C-glucosyl-2,4,4',6-tetrahydroxydibenzoylmethane => vicenin-2 + H2O (EC 4.2.1.M14)
   no enzyme is linked to this step in the database
9. 3-C-glucosyl-2,4,4',6-tetrahydroxydibenzoylmethane => vitexin + H2O (EC 4.2.1.M14)
   no enzyme is linked to this step in the database
   follows step 6
10. 3-C-glucosyl-2,4,4',6-tetrahydroxydibenzoylmethane => isovitexin + H2O (EC 4.2.1.M14)
   no enzyme is linked to this step in the database
   follows step 6
11. 3-C-glucosyl-2,4,4',6-tetrahydroxydibenzoylmethane <=> 6-C-glucosyl-2-hydroxynaringenin (spontaneous)
   follows step 6
12. (E)-4-coumaroyl-CoA + NADPH + H+ => dihydro-4-coumaroyl-CoA + NADP+ (EC 1.3.1.117)
   no enzyme is linked to this step in the database
   follows step 1
13. dihydro-4-coumaroyl-CoA + 3 malonyl-CoA + 3 H+ => phloretin + 4 coenzyme A + 3 CO2 (EC 2.3.1.74)
   enzyme: chalcone synthase, encoded by Zm00033ab048040, Zm00033ab119110, Zm00033ab210130, Zm00033ab234150
14. UDP-α-D-glucose + phloretin => nothofagin + UDP + H+ (EC 2.4.1.360)
   no enzyme is linked to this step in the database
15. UDP-α-D-glucose + nothofagin => 3',5'-di-C-glucosylphloretin + UDP + H+ (EC 2.4.1.-)
   no enzyme is linked to this step in the database

Genes (23): Zm00033ab002700, Zm00033ab004760, Zm00033ab043050, Zm00033ab051580, Zm00033ab188370, Zm00033ab199650, Zm00033ab247260, Zm00033ab316420, Zm00033ab403540, Zm00033ab411780, Zm00033ab426560, Zm00033ab048040, Zm00033ab119110, Zm00033ab210130, Zm00033ab234150, Zm00033ab065680, Zm00033ab112940, Zm00033ab173590, Zm00033ab205180, Zm00033ab224290, Zm00033ab252630, Zm00033ab271970, Zm00033ab395260

This is the pathway flavonoid di-C-glucosylation

Identifier: PWY-7897
Pathway class: Flavonoid Biosynthesis
Expected taxonomic range: Magnoliopsida
Expected taxonomic range: Magnoliopsida
References: PMID 28370711, 26462718

Summary (from the reference record of this pathway):
General Background Most flavonoid glycosides are O-glycosides, in which the sugar is linked to the flavonoid skeleton by an oxygen atom. In C-glycossylated flavonoids the anomeric carbon of the sugar is directly bound to an aromatic ring carbon through a C-C bond [PMID 17404902, 16305533]. Unlike the O-glycosidic bonds, C-glycosidic bonds are resistant to acid hydrolysis and glycosidase cleavage, and thus exhibit different properties from other glycosides [PMID 26462718]. C-glycosylated compounds occur in many plants, including species of bryophytes, pteridophytes, gymnosperms, and angiosperms. In addition, C-glycosides of flavonoids have been found in many plants. For example, citrus plants contain a large amount of C-glycosylflavonoids in their fruits and leaves, including both mono- and di-C-glucosides [PMID 11397442, 17960080]. C-glycosylated flavonoids are known to have medicinal properties, including antioxidant, antitumor, hepatoprotective, antidiabetic, and anti-inflammatory activities, indicating the potential health benefits of these compounds [PMID 26462718]. About This Pathway The enzymes that form the C-C bond of C-glycosylated compounds are known as C-glycosyltransferases (CGTs). Several CGT genes were identified from citrus trees, including Citrus clementina (clementine), Citrus hanaju, Citrus japonica (Kumquat), Citrus sinensis (navel orange), Citrus trifoliata (trifoliate orange), and Citrus unshiu (satsuma mandarin). The enzymes were more than 95% identical to each other, and 48% and 44% identical to the enzymes from rice and buckwheat, respectively [PMID 28370711]. The genes from Citrus japonica and Citrus unshiu were recombinantly expressed and purified and their activity was studied in detail. Both enzymes could act on the open-circular form of the flavanone 2-hydroxynaringenin. While the product of this glycosylation can undergo dehydration to form vitexin and isovitexin (probably due to the activity of an uncharacterized enzyme), it could also be C-glucosylated again. The second glycosylation also requires the open circular form of the substrate, as the enzyme does not act on vitexin and isovitexin. The product of this second glucosylation can also undergo dehydration, forming vicenin-2. The results indicate that the citrus CGT is able to catalyze both the first C-glucosylation and the successive second C-glucosylation of flavonoids [PMID 28370711]. In addition to its activity against the open circular forms of 2-hydroxyflavanones such as 2-hydroxynaringenin and 2,5,7-trihydroxyflavanone, the enzyme was also active against flavonoids having 2',4',6'-trihydroxyacetophenone-like structures such as phloretin, 2,4,6-trihydroxybenzophenone, 2',4',6'-trihydroxyacetophenone, 2,4,6-trihydroxybenzaldehyde, and maclurin, although with 2',4',6'-trihydroxyacetophenone, 2,4,6-trihydroxybenzaldehyde, and maclurin the enzyme formed only mono-C-glucosides. UDP-xylose could be used as an alternative sugar donor [PMID 28370711]. The enzyme did not act on compounds without the 2',4',6'-trihydroxyacetophenone structure, such as (2S)-naringenin, apigenin, quercetin, isoliquiritigenin, n-propyl gallate, and 2,4'-dihydroxyacetophenone [PMID 28370711].
